A KEGG organism pathway
Organism: Amycolatopsis rhizosphaerihabitans (Prokaryotes > Bacteria > Actinomycetota > Amycolatopsis)
Projected from a reference pathway through KEGG orthologs, so not all of it need apply to this organism.
Only part of this genome's gene assignments is listed here.

Reactions:
* Glutathione => Cys-Gly + L-Glutamate. Glutathione + H2O <=> Cys-Gly + L-Glutamate (R00494, EC 3.4.19.13). Catalysed by gamma-glutamyltranspeptidase / glutathione hydrolase: ggt (AB5I40_13065).
* Cys-Gly => Glycine + L-Cysteine. Cys-Gly + H2O <=> L-Cysteine + Glycine (R00899, EC 3.4.11.2). Catalysed by aminopeptidase N: pepN (AB5I40_40445).
* Glutathione + L-Amino acid => (5-L-Glutamyl)-L-amino acid + Cys-Gly. Glutathione + L-Amino acid <=> Cys-Gly + (5-L-Glutamyl)-L-amino acid (R01262, EC 2.3.2.2). Catalysed by gamma-glutamyltranspeptidase / glutathione hydrolase: ggt.
* R-S-Glutathione => R-S-Cysteinylglycine + L-Glutamate. R-S-Glutathione + H2O <=> R-S-Cysteinylglycine + L-Glutamate (R03916, EC 2.3.2.2). Catalysed by gamma-glutamyltranspeptidase / glutathione hydrolase: ggt.
* R-S-Cysteinylglycine => S-Substituted L-cysteine + Glycine. R-S-Cysteinylglycine + H2O <=> S-Substituted L-cysteine + Glycine (R04951, EC 3.4.11.2). Catalysed by aminopeptidase N: pepN.
* NADP+ => NADPH. 6-Phospho-D-gluconate + NADP+ <=> D-Ribulose 5-phosphate + CO2 + NADPH + H+ (R01528, EC 1.1.1.44). Catalysed by 6-phosphogluconate dehydrogenase: gndA (AB5I40_24405), gnd (AB5I40_26730).
* NADP+ => NADPH. beta-D-Glucose 6-phosphate + NADP+ <=> D-Glucono-1,5-lactone 6-phosphate + NADPH + H+ (R02736, EC 1.1.1.363, 1.1.1.49). Catalysed by glucose-6-phosphate 1-dehydrogenase: zwf (AB5I40_12895).

This pathway is Glutathione metabolism - Amycolatopsis rhizosphaerihabitans.
KEGG pathway arhi00480
Class: Metabolism > Metabolism of other amino acids
